Organism: Aliirhizobium smilacinae. Proteins placed by automatic annotation (unreviewed entries).

Member: glycine hydroxymethyltransferase (EC 2.1.2.1); D-alanine 2-hydroxymethyltransferase (EC 2.1.2.7). Genes: glyA (FHP24_03985, A0A5C4XQ45)
  (6R)-5,10-methylene-5,6,7,8-tetrahydrofolate + glycine + H2O = (6S)-5,6,7,8-tetrahydrofolate + L-serine [RHEA:15481]
  (6R)-5,10-methylene-5,6,7,8-tetrahydrofolate + D-alanine + H2O = 2-methylserine + (6S)-5,6,7,8-tetrahydrofolate [RHEA:10064]
Member: methylenetetrahydrofolate reductase (NADH) (EC 1.5.1.54); methylenetetrahydrofolate reductase [NAD(P)H] (EC 1.5.1.20). Genes: metF (FHP24_19560, A0A5C4XG13)
  (6S)-5-methyl-5,6,7,8-tetrahydrofolate + NAD(+) = (6R)-5,10-methylene-5,6,7,8-tetrahydrofolate + NADH + H(+) [RHEA:19821]
Member: formate--tetrahydrofolate ligase (EC 6.3.4.3). Genes: fhs (FHP24_17170, A0A5C4XI31)
  (6S)-5,6,7,8-tetrahydrofolate + formate + ATP = (6R)-10-formyltetrahydrofolate + ADP + phosphate [RHEA:20221]
Member: methenyltetrahydrofolate cyclohydrolase (EC 3.5.4.9); methylenetetrahydrofolate dehydrogenase (NADP(+)) (EC 1.5.1.5). Genes: folD (FHP24_07525, A0A5C4XRV9)
  (6R)-5,10-methenyltetrahydrofolate + H2O = (6R)-10-formyltetrahydrofolate + H(+) [RHEA:23700]
  (6R)-5,10-methylene-5,6,7,8-tetrahydrofolate + NADP(+) = (6R)-5,10-methenyltetrahydrofolate + NADPH [RHEA:22812]

Pathway: tetrahydrofolate interconversion (one-carbon metabolism) in Aliirhizobium smilacinae.
